Tetrahydrofolate interconversion in Dongibacter bovis

Class: One-carbon metabolism. Proteins placed by automatic annotation (unreviewed entries).

Member: glycine hydroxymethyltransferase (EC 2.1.2.1). Genes: glyA (HF878_09055, A0A848B8N5)
  (6R)-5,10-methylene-5,6,7,8-tetrahydrofolate + glycine + H2O = (6S)-5,6,7,8-tetrahydrofolate + L-serine [RHEA:15481]
Member: formate--tetrahydrofolate ligase (EC 6.3.4.3). Genes: fhs (HF878_05280, A0A848BCC9)
  (6S)-5,6,7,8-tetrahydrofolate + formate + ATP = (6R)-10-formyltetrahydrofolate + ADP + phosphate [RHEA:20221]
Member: methenyltetrahydrofolate cyclohydrolase (EC 3.5.4.9); methylenetetrahydrofolate dehydrogenase (NADP(+)) (EC 1.5.1.5). Genes: folD (HF878_05275, A0A848B5Y7)
  (6R)-5,10-methenyltetrahydrofolate + H2O = (6R)-10-formyltetrahydrofolate + H(+) [RHEA:23700]
  (6R)-5,10-methylene-5,6,7,8-tetrahydrofolate + NADP(+) = (6R)-5,10-methenyltetrahydrofolate + NADPH [RHEA:22812]
Other members. Genes: HF878_00150 (A0A848B324)
